Pyridoxine 5'-phosphate biosynthesis in Actinopolyspora saharensis

Class: Cofactor biosynthesis. Proteins placed by automatic annotation (unreviewed entries).

Sub-pathway: pyridoxine 5'-phosphate from D-erythrose 4-phosphate
Step 3 of 5: phosphoserine transaminase (EC 2.6.1.52). Genes: serC (SAMN04489718_2675, A0A1H1ESU3)
  4-(phosphooxy)-L-threonine + 2-oxoglutarate = (R)-3-hydroxy-2-oxo-4-phosphooxybutanoate + L-glutamate [RHEA:16573]
  O-phospho-L-serine + 2-oxoglutarate = 3-phosphooxypyruvate + L-glutamate [RHEA:14329]
